Proline biosynthesis I

Organism: Arabidopsis thaliana
Source: Plant Reactome R-ATH-1119631; GO: L-proline biosynthetic process (GO:0055129)

Inferred computationally, by protein orthology, from the curated rice pathway; names of forms and residue numbers follow that pathway's proteins.

Parent pathway: Amino acid biosynthesis

Steps, following the curated links (steps without a link are placed after those that make their inputs):

(1) glutamate 5-kinase
Inputs: L-Glu + ATP
Outputs: L-glutamate-5-phosphate + ADP
Compartment: cytosol
Catalyst: Homologues of Glutamate 5-kinase/Glutamate-5-semialdehyde dehydrogenase (LOC_OS05G38150), glutamate 5-kinase activity (EC 2.7.2.11)
Where:
  L-Glu = L-glutamate(1-)
  L-glutamate-5-phosphate = L-gamma-glutamyl phosphate
  Homologues of Glutamate 5-kinase/Glutamate-5-semialdehyde dehydrogenase (LOC_OS05G38150) = any of P5CS2, P5CS1
Follows, from another pathway: Glutaminase (in Citrulline biosynthesis)
Followed by: step 2

(2) glutamate-5-semialdehyde dehydrogenase
Inputs: L-glutamate-5-phosphate + NADPH + H+
Outputs: L-Glu5S + Pi + NADP+
Compartment: cytosol
Catalyst: Homologues of Glutamate 5-kinase/Glutamate-5-semialdehyde dehydrogenase (LOC_OS05G38150), glutamate-5-semialdehyde dehydrogenase (NADP+) activity (EC 1.2.1.41)
Where:
  L-Glu5S = L-glutamic 5-semialdehyde zwitterion
Leads on, in another pathway, to: ornithine aminotransferase (in Proline biosynthesis V (from arginine)); ornithine aminotransferase (L-glutamate-5-semialdehyde to L-ornithine) (in Citrulline biosynthesis)

(3) pyrroline-5-carboxylate reductase
Inputs: 1PYR-5COOH + NAD(P)H + H+
Outputs: L-Pro + NAD(P)+
Compartment: cytosol
Catalyst: P5CR, pyrroline-5-carboxylate reductase activity (EC 1.5.1.2)
Where:
  1PYR-5COOH = (S)-1-pyrroline-5-carboxylate
  NAD(P)H = any of NADH, NADPH
  L-Pro = L-proline zwitterion
  NAD(P)+ = any of NAD+, NADP+

Genes (3): P5CR, P5CS1, P5CS2